TCA cycle, glyoxylate bypass in Geodermatophilus obscurus DSM 43160

Genome GCF_000025345.1 (Actinomycetota); 1 of 2 orthologous groups present.

- AceB, Malate synthase (COG2225; EC 2.3.3.9): GOBS_RS23500 (WP_012950758.1, 536 aa)
  glyoxylate + acetyl-CoA + H2O = (S)-malate + CoA + H(+)
Not found in this genome: AceA (COG2224)
